L-lysine biosynthesis via AAA pathway in Flavobacterium terrigena

Class: Amino-acid biosynthesis. Proteins placed by automatic annotation (unreviewed entries).

Sub-pathway: L-lysine from L-alpha-aminoadipate (fungal route)
Step 3 of 3: saccharopine dehydrogenase (NAD(+), L-lysine-forming) (EC 1.5.1.7). Genes: SAMN05660918_0445 (A0A1H6QRM4)
  L-saccharopine + NAD(+) + H2O = L-lysine + 2-oxoglutarate + NADH + H(+) [RHEA:12440]
